A KEGG organism pathway
Organism: Geoalkalibacter subterraneus (Prokaryotes > Bacteria > Thermodesulfobacteriota > Geoalkalibacter)
Projected from a reference pathway through KEGG orthologs, so not all of it need apply to this organism.

[Genes]
- GSUB_15025: hypothetical protein [K02408]
- GSUB_15020: flagellar M-ring protein FliF [K02409]
- GSUB_15015: flagellar motor switch protein FliG [K02410]
- GSUB_15010: hypothetical protein [K02411]
- fliI (GSUB_15005): ATP synthase [K02412; EC 7.4.2.8]
- GSUB_14990: hypothetical protein [K02414]
- GSUB_14960: hypothetical protein [K02415]
- GSUB_14955: hypothetical protein [K02416]
- GSUB_14940: flagellar biosynthesis protein flip [K02419]
- GSUB_14935: flagellar biosynthesis protein FliQ [K02420]
- GSUB_14930: flagellar biosynthesis protein FliR [K02421]
- flhA (GSUB_14920): flagellar biosynthesis protein FlhA [K02400]
- GSUB_14925: flagellar biosynthesis protein FlhB [K02401]
- GSUB_14885: hypothetical protein [K02386]
- GSUB_15035: flagellar basal-body rod protein FlgB [K02387]
- flgC (GSUB_15030): flagellar basal body rod protein FlgC [K02388]
- GSUB_14985: hypothetical protein [K02389]
- GSUB_14975: flagellar hook-basal body protein [K02390]
- GSUB_14895: hypothetical protein [K02391]
- flgG (GSUB_14890): flagellar basal body rod protein FlgG [K02392]
- GSUB_14880: flagellar L-ring protein FlgH [K02393]
- flgI (GSUB_14875): flagellar basal body P-ring biosynthesis protein FlgA [K02394]
- GSUB_14870: hypothetical protein [K02395]
- GSUB_14855: hypothetical protein [K02396]
- GSUB_14850: hypothetical protein [K02397]
- GSUB_14695: flagellin [K02406]
- GSUB_14835: hypothetical protein [K02407]
- GSUB_14830: hypothetical protein [K02422]
- GSUB_14970: flagellar motor protein MotP [K02556]
- GSUB_14965: flagellar motor protein MotB [K02557]
- GSUB_14865: hypothetical protein [K02398]
- GSUB_02575: RNA polymerase sigma70 factor [K03086]
- GSUB_07805: RNA polymerase sigma factor rpoD [K03086]
- GSUB_16925: hypothetical protein [K02402]
- GSUB_11065: RNA polymerase sigma54 factor [K03092]
- GSUB_14905: RNA polymerase sigma factor [K02405]

The pathway described above: Flagellar assembly - Geoalkalibacter subterraneus
KEGG pathway gsb02040
Class: Cellular Processes > Cell motility
